One subsystem of EMBL GEMs Actinopolymorpha cephalotaxi CPCC 202808, a genome-scale metabolic model of Actinopolymorpha cephalotaxi CPCC 202808: 3 reactions and 4 genes.
The model file names no subsystems; reactions are grouped by the subsystem or pathway that their identifiers have in BiGG, VMH, KEGG or MetaCyc, so a group may be only a fragment of its pathway.

1. Menaquinone:FAD oxidoreductase
   FADH2 + Menaquinone 8 → FAD + Menaquinol 8  (cytosol)
   Genes: WP_092888633.1 and WP_092888636.1 and WP_092890226.1

2. NAD:FAD oxidoreductase
   FADH2 + 2 NAD+ + Ferredoxin (reduced form 4:2) ⇌ FAD + 2 NADH + Ferredoxin (oxidized form 4:2)  (cytosol)
   Genes: WP_092888633.1 and WP_092888636.1

3. NADH dehydrogenase
   3 H+ [cytosol] + NADH [cytosol] + Ubiquinone [cytosol] → NAD+ [cytosol] + 2 H+ [extracellular space] + Ubiquinol [cytosol]
   Genes: WP_092886687.1

Subsystem: Energy Metabolism